GMP biosynthesis in Sphingomonas palmae

Class: Purine metabolism. Proteins placed by automatic annotation (unreviewed entries).

Sub-pathway: GMP from XMP (L-Gln route)
Step 1 of 1: GMP synthase (glutamine-hydrolyzing) (EC 6.3.5.2). Genes: guaA (SAMN05216382_1960, A0A1H7PX99)
  XMP + L-glutamine + ATP + H2O = GMP + L-glutamate + AMP + diphosphate + 2 H(+) [RHEA:11680]
